Protein digestion and absorption - Phyllostomus discolor (pale spear-nosed bat)
KEGG pathway pdic04974
Organism: Phyllostomus discolor (pale spear-nosed bat) (Eukaryotes > Animals > Mammals > Chiroptera)
Derived from the reference map by orthology, which does not show that the pathway is active here.
Class: Organismal Systems > Digestive system

## Interactions and regulation (reference wiring, genes placed by orthology)
  Hydrochloric acid activates 114499122 [PGA]/114500534 [PGA].

## Genes
  DPP4 (114494633): dipeptidyl peptidase 4 [K01278; EC 3.4.14.5]
  PRCP (114499443): lysosomal Pro-X carboxypeptidase isoform X1 [K01285; EC 3.4.16.2]
  CPB1 (114490912): carboxypeptidase B [K01291; EC 3.4.17.2]
  CPA2 (114507688): carboxypeptidase A2 [K01298; EC 3.4.17.15]
  CPB2 (114508873): carboxypeptidase B2 [K01300; EC 3.4.17.20]
  114488303: chymotrypsinogen B2 [K01310; EC 3.4.21.1]
  114488329: chymotrypsinogen 2 [K01310; EC 3.4.21.1]
  114507497: anionic trypsin [K01312; EC 3.4.21.4]
  114507874: cationic trypsin [K01312; EC 3.4.21.4]
  114497776: proproteinase E-like [K01345; EC 3.4.21.70]
  114497622: chymotrypsin-like elastase family member 2A [K01346; EC 3.4.21.71]
  MME (114490570): neprilysin isoform X1 [K01389; EC 3.4.24.11]
  MEP1A (114495523): meprin A subunit alpha [K01395; EC 3.4.24.18]
  FXYD2 (114498772): sodium/potassium-transporting ATPase subunit gamma isoform X1 [K01538]
  ATP1A1 (114489216): sodium/potassium-transporting ATPase subunit alpha-1 isoform X1 [K01539; EC 7.2.2.13]
  ATP1A3 (114511606): sodium/potassium-transporting ATPase subunit alpha-3 isoform X2 [K01539; EC 7.2.2.13]
  ATP1A2 (114511824): LOW QUALITY PROTEIN: sodium/potassium-transporting ATPase subunit alpha-2 [K01539; EC 7.2.2.13]
  114511839: sodium/potassium-transporting ATPase subunit alpha-4 [K01539; EC 7.2.2.13]
  ATP1B3 (114501966): sodium/potassium-transporting ATPase subunit beta-3 [K01540]
  ATP1B4 (114505339): protein ATP1B4 isoform X1 [K01540]
  ATP1B1 (114511961): sodium/potassium-transporting ATPase subunit beta-1 [K01540]
  ATP1B2 (114515199): sodium/potassium-transporting ATPase subunit beta-2 [K01540]
  KCNE3 (114500038): potassium voltage-gated channel Isk-related subfamily E member 3 [K04897]
  KCNK5 (114495148): potassium channel subfamily K member 5 [K04916]
  KCNQ1 (114499798): potassium voltage-gated channel KQT-like subfamily member 1 [K04926]
  KCNN4 (114511051): potassium intermediate/small conductance calcium-activated channel subfamily N member 4 [K04945]
  KCNJ13 (114495653): potassium inwardly-rectifying channel subfamily J member 13 [K05006]
  SLC6A19 (114506003): sodium-dependent neutral amino acid transporter B(0)AT1 [K05334]
  SLC1A1 (114504364): solute carrier family 1 (neuronal/epithelial high affinity glutamate transporter), member 1 [K05612]
  SLC1A5 (114511710): solute carrier family 1 (neutral amino acid transporter), member 5 [K05616]
  SLC8A3 (114493399): sodium/calcium exchanger 3 isoform X6 [K05849]
  SLC8A1 (114498478): sodium/calcium exchanger 1 isoform X2 [K05849]
  SLC8A2 (114511732): sodium/calcium exchanger 2 isoform X1 [K05849]
  114499122: pepsin F-like [K06002; EC 3.4.23.1]
  114500534: pepsin A isoform X2 [K06002; EC 3.4.23.1]
  COL1A1 (114502599): collagen alpha-1(I) chain isoform X1 [K06236]
  COL1A2 (114507267): collagen alpha-2(I) chain [K06236]
  COL4A3 (114494352): collagen alpha-3(IV) chain [K06237]
  COL4A4 (114494505): collagen alpha-4(IV) chain [K06237]
  COL4A5 (114504732): collagen alpha-5(IV) chain [K06237]
  COL4A2 (114508651): collagen alpha-2(IV) chain [K06237]
  COL4A1 (114508652): LOW QUALITY PROTEIN: collagen alpha-1(IV) chain [K06237]
  COL6A2 (114489752): collagen alpha-2(VI) chain isoform X1 [K06238]
  COL6A1 (114489776): collagen alpha-1(VI) chain [K06238]
  COL6A3 (114495358): collagen alpha-3(VI) chain [K06238]
  114501309: LOW QUALITY PROTEIN: collagen alpha-4(VI) chain-like [K06238]
  COL6A6 (114501310): collagen alpha-6(VI) chain [K06238]
  COL6A5 (114502081): collagen alpha-5(VI) chain [K06238]
  114499141: 4F2 cell-surface antigen heavy chain-like [K06519]
  114499411: 4F2 cell-surface antigen heavy chain-like isoform X1 [K06519]
  COL18A1 (114489741): collagen alpha-1(XVIII) chain isoform X5 [K06823]
  COL17A1 (114496566): collagen type XVII alpha [K07603]
  COL9A1 (114494431): collagen alpha-1(IX) chain isoform X1 [K08131]
  COL9A2 (114496697): collagen alpha-2(IX) chain [K08131]
  COL9A3 (114506209): collagen alpha-3(IX) chain isoform X1 [K08131]
  COL12A1 (114493980): collagen type XII alpha [K08132]
  COL14A1 (114514824): collagen type XIV alpha [K08133]
  COL15A1 (114489320): collagen type XV alpha [K08135]
  SLC16A10 (114494516): MFS transporter, MCT family, solute carrier family 16 (monocarboxylic acid transporters), member 10 [K08187]
  MEP1B (114505982): meprin A subunit beta [K08606; EC 3.4.24.63]
  CPA1 (114507889): carboxypeptidase A1 [K08779; EC 3.4.17.1]
  CPA3 (114490926): mast cell carboxypeptidase A [K08780; EC 3.4.17.1]
  CTRL (114488377): chymotrypsin-like protease [K09632; EC 3.4.21.-]
  ACE2 (114504693): angiotensin-converting enzyme 2 [K09708; EC 3.4.17.23]
  SLC9A3 (114513158): sodium/hydrogen exchanger 3 isoform X2 [K12040]
  SLC7A8 (114491791): solute carrier family 7 (L-type amino acid transporter), member 8 [K13781]
  SLC7A7 (114492891): solute carrier family 7 (L-type amino acid transporter), member 7 [K13867]
  SLC7A9 (114511517): solute carrier family 7 (L-type amino acid transporter), member 9/15 [K13868]
  SLC38A2 (114513608): solute carrier family 38 (sodium-coupled neutral amino acid transporter), member 2 [K14207]
  XPNPEP2 (114505314): xaa-Pro aminopeptidase 2 [K14208; EC 3.4.11.9]
  SLC36A4 (114500079): solute carrier family 36 (proton-coupled amino acid transporter) [K14209]
  SLC36A2 (114509635): solute carrier family 36 (proton-coupled amino acid transporter) [K14209]
  SLC36A1 (114509792): solute carrier family 36 (proton-coupled amino acid transporter) [K14209]
  SLC36A3 (114509799): solute carrier family 36 (proton-coupled amino acid transporter) [K14209]
  SLC3A1 (114499290): neutral and basic amino acid transport protein rBAT [K14210]
  ELN (114500364): elastin [K14211]
  COL13A1 (114497584): collagen type XIII alpha [K16617]
  COL7A1 (114501847): collagen type VII alpha [K16628]
  COL21A1 (114495613): collagen type XXI alpha [K16629]
  COL10A1 (114494455): collagen type X alpha [K19479]
  COL2A1 (114512963): collagen alpha-1(II) chain isoform X2 [K19719]
  COL3A1 (114493929): collagen type III alpha [K19720]
  COL11A1 (114488808): collagen type V/XI/XXIV/XXVII, alpha [K19721]
  COL5A2 (114493921): collagen type V/XI/XXIV/XXVII, alpha [K19721]
  COL11A2 (114495308): collagen type V/XI/XXIV/XXVII, alpha [K19721]
  COL24A1 (114496273): collagen type V/XI/XXIV/XXVII, alpha [K19721]
  COL27A1 (114497559): collagen type V/XI/XXIV/XXVII, alpha [K19721]
  COL5A3 (114503426): collagen type V/XI/XXIV/XXVII, alpha [K19721]
  COL8A1 (114491043): collagen type VIII alpha [K23455]
  COL8A2 (114498097): collagen type VIII alpha [K23455]
  COL28A1 (114507799): collagen type XXVIII alpha [K23619]
  COL16A1 (114496456): collagen type XVI alpha [K24339]
  COL19A1 (114493805): collagen type XIX alpha [K24340]
  COL23A1 (114510361): collagen type XXIII alpha [K24355]
  COL25A1 (114492572): collagen type XXV alpha [K24356]
  COL20A1 (114506158): collagen type XX alpha [K24357]
  COL26A1 (114499430): collagen type XXVI alpha (EMI domain-containing protein 2) [K24358]
